Regulon: OGLUM09G13230 targets (part 1 of 4)
Species: Oryza glumaepatula
Database: PlantRegMap
Method: promoter scan with the factor's binding motif, no further support

Genes with the motif in their promoter (8008):
OGLUM01G30830, OGLUM12G17090, OGLUM06G19420, OGLUM05G23670, OGLUM08G01080, OGLUM12G14320, OGLUM04G15150, OGLUM09G01270, OGLUM06G22550, OGLUM07G18270, OGLUM01G50250, OGLUM09G01840, OGLUM11G08500, OGLUM07G13680, OGLUM11G01540, EPlOGLuG00000000312, OGLUM05G29070, OGLUM03G05300, OGLUM05G23080, OGLUM10G06810, OGLUM01G06160, OGLUM12G18390, OGLUM12G20130, OGLUM01G03160, OGLUM03G27110,
OGLUM02G27180, OGLUM06G02490, OGLUM09G01180, OGLUM07G13050, OGLUM08G00840, OGLUM05G28900, OGLUM02G02450, OGLUM01G37250, OGLUM06G18200, EPlOGLuG00000003207, OGLUM02G26610, OGLUM05G19040, OGLUM05G14440, OGLUM04G18280, OGLUM11G02120, OGLUM06G00670, OGLUM04G13390, OGLUM12G09150, OGLUM02G02760, OGLUM07G14130, OGLUM06G10060, OGLUM02G26690, OGLUM01G10370, OGLUM02G29970, OGLUM01G22500,
OGLUM07G27020, OGLUM07G05230, OGLUM04G28340, OGLUM07G26970, OGLUM12G09360, OGLUM01G42980, OGLUM01G30880, OGLUM11G17980, OGLUM08G08940, OGLUM12G09720, OGLUM02G03420, OGLUM03G19740, OGLUM03G40310, OGLUM07G22570, OGLUM02G22850, OGLUM01G15210, OGLUM09G14240, OGLUM10G03190, OGLUM01G17280, OGLUM03G33060, OGLUM03G03480, OGLUM12G08100, OGLUM05G15430, OGLUM11G18870, OGLUM02G10580,
OGLUM06G17140, OGLUM06G05880, OGLUM01G14410, OGLUM05G01900, OGLUM12G18520, OGLUM01G40900, OGLUM06G09210, OGLUM07G07980, OGLUM08G17000, OGLUM06G09940, OGLUM07G22060, OGLUM04G05230, OGLUM08G12110, OGLUM01G18810, OGLUM09G13080, OGLUM02G27060, OGLUM03G12730, OGLUM02G12000, OGLUM02G36900, OGLUM01G10380, OGLUM04G06480, OGLUM05G24450, OGLUM03G13460, OGLUM12G13770, OGLUM02G01380,
OGLUM03G18910, EPlOGLuG00000002284, OGLUM06G25270, OGLUM08G09280, OGLUM02G23030, OGLUM12G10560, OGLUM07G04150, OGLUM03G30310, OGLUM05G00300, OGLUM09G18970, OGLUM05G29690, OGLUM04G10610, OGLUM05G02240, OGLUM02G06600, OGLUM02G07440, OGLUM02G30360, OGLUM11G14790, OGLUM06G21230, OGLUM03G22170, OGLUM08G05920, OGLUM01G03650, OGLUM02G23620, OGLUM09G02450, OGLUM03G13940, OGLUM03G33050,
OGLUM02G20430, OGLUM05G15690, OGLUM10G11650, OGLUM11G04490, OGLUM07G10710, OGLUM09G14590, OGLUM07G13690, OGLUM12G06100, OGLUM10G14520, OGLUM02G04320, OGLUM05G06610, OGLUM02G23010, OGLUM02G29650, OGLUM12G02010, OGLUM08G23200, OGLUM05G18490, OGLUM01G27150, OGLUM04G10130, OGLUM12G12220, OGLUM03G13540, OGLUM09G09340, OGLUM07G23680, OGLUM03G29260, OGLUM12G09040, OGLUM12G15130,
OGLUM07G25220, EPlOGLuG00000000576, OGLUM01G33030, OGLUM02G00010, OGLUM11G19480, OGLUM01G33930, OGLUM03G09650, OGLUM01G36030, EPlOGLuG00000002755, OGLUM03G33550, OGLUM01G03320, OGLUM05G15900, OGLUM02G23960, OGLUM04G29980, OGLUM03G37700, OGLUM10G09560, OGLUM04G18870, OGLUM03G31570, OGLUM02G37170, OGLUM09G08990, OGLUM05G12340, OGLUM12G11310, OGLUM02G11580, OGLUM01G25120, OGLUM05G17380,
OGLUM03G28090, OGLUM04G09920, OGLUM07G04590, OGLUM06G24500, OGLUM04G28860, OGLUM01G31470, OGLUM04G23320, OGLUM07G14370, OGLUM01G49940, OGLUM08G20190, OGLUM02G04910, EPlOGLuG00000000244, OGLUM12G15210, OGLUM01G17200, OGLUM05G18170, OGLUM06G02410, OGLUM11G04410, OGLUM05G17010, OGLUM09G08870, OGLUM08G20990, OGLUM03G20160, OGLUM12G00590, OGLUM02G20650, OGLUM03G39510, OGLUM01G09420,
OGLUM02G31020, OGLUM12G04050, OGLUM02G30770, OGLUM12G03350, OGLUM04G16580, OGLUM01G06820, OGLUM07G04300, OGLUM12G17780, OGLUM11G00430, OGLUM01G41810, OGLUM05G28090, OGLUM03G38800, OGLUM02G20770, OGLUM03G28210, OGLUM10G10100, OGLUM03G41600, OGLUM03G28940, OGLUM05G21500, OGLUM02G04550, OGLUM05G11890, OGLUM02G02600, OGLUM02G03110, OGLUM03G09660, OGLUM03G14770, OGLUM07G15970,
OGLUM08G10870, OGLUM04G03940, OGLUM08G07240, OGLUM08G09160, OGLUM03G06480, OGLUM01G11450, OGLUM07G05790, OGLUM12G09280, OGLUM11G13130, OGLUM02G30170, OGLUM08G22590, OGLUM01G00490, OGLUM09G17080, OGLUM11G08350, OGLUM07G25350, OGLUM04G15510, OGLUM03G02280, OGLUM09G17180, OGLUM10G08870, OGLUM06G22290, OGLUM01G19430, OGLUM04G16970, OGLUM09G16060, OGLUM03G13000, OGLUM02G12910,
OGLUM02G35970, OGLUM12G07120, OGLUM02G03620, OGLUM03G01950, OGLUM03G39810, OGLUM12G16810, OGLUM11G05660, OGLUM04G05610, OGLUM01G42620, OGLUM02G22060, OGLUM08G01330, OGLUM02G12570, OGLUM03G38930, OGLUM05G01110, OGLUM03G31100, OGLUM01G08900, OGLUM07G20780, OGLUM06G07960, OGLUM06G08160, OGLUM01G25420, OGLUM03G17230, OGLUM11G03130, OGLUM03G05540, OGLUM11G00720, OGLUM03G07430,
OGLUM06G25280, OGLUM08G01150, OGLUM03G34590, OGLUM01G08610, OGLUM05G07220, OGLUM05G11000, OGLUM06G09910, OGLUM07G27440, OGLUM03G37570, OGLUM02G27680, OGLUM08G07890, OGLUM08G10490, OGLUM08G07830, OGLUM12G04630, OGLUM03G18330, OGLUM05G17950, OGLUM01G45300, OGLUM05G23000, OGLUM06G22600, OGLUM01G44610, OGLUM03G31670, OGLUM09G06590, OGLUM01G39020, OGLUM02G19970, OGLUM05G07270,
OGLUM01G13530, OGLUM04G27420, OGLUM03G25160, OGLUM04G14760, OGLUM06G06970, EPlOGLuG00000003229, OGLUM09G13610, OGLUM03G29860, OGLUM12G16400, OGLUM01G10460, OGLUM01G04240, EPlOGLuG00000001127, OGLUM09G08530, OGLUM01G42850, OGLUM09G20450, OGLUM02G06800, OGLUM06G28680, OGLUM06G00860, OGLUM01G17340, OGLUM06G04800, OGLUM02G21080, OGLUM08G23490, OGLUM03G20660, OGLUM05G08510, OGLUM11G19660,
OGLUM11G02760, OGLUM07G02440, OGLUM10G01020, OGLUM01G02600, OGLUM01G29100, OGLUM05G23560, OGLUM08G21320, OGLUM02G36040, OGLUM03G32740, OGLUM04G08810, OGLUM10G03220, OGLUM03G26290, OGLUM01G46310, OGLUM10G04570, OGLUM10G09830, OGLUM06G29210, OGLUM06G21490, OGLUM07G05750, OGLUM03G40220, EPlOGLuG00000000486, EPlOGLuG00000001463, OGLUM10G00010, OGLUM06G00760, OGLUM06G28930, OGLUM10G10140,
OGLUM11G05520, OGLUM06G00850, OGLUM06G07830, OGLUM11G03550, OGLUM01G44840, OGLUM02G22290, OGLUM03G38500, OGLUM10G13970, OGLUM01G32580, OGLUM09G12380, OGLUM05G06740, OGLUM01G17080, OGLUM01G16790, OGLUM12G18250, OGLUM12G18230, OGLUM07G04670, OGLUM06G07440, OGLUM01G12490, OGLUM02G20140, OGLUM01G38460, OGLUM07G08040, OGLUM11G20550, OGLUM01G12920, OGLUM04G08100, OGLUM08G25500,
OGLUM02G08110, OGLUM05G19760, OGLUM02G27140, OGLUM02G07970, OGLUM11G20280, EPlOGLuG00000000285, OGLUM06G20120, EPlOGLuG00000000842, OGLUM03G17520, OGLUM09G16700, OGLUM03G25040, OGLUM05G00920, OGLUM01G19980, OGLUM12G10680, OGLUM03G02640, OGLUM01G29440, OGLUM04G04760, OGLUM01G48830, OGLUM08G04800, OGLUM03G00600, OGLUM04G21880, OGLUM04G19600, OGLUM01G09670, OGLUM11G03460, OGLUM12G21420,
OGLUM12G12990, OGLUM03G37660, OGLUM05G28390, OGLUM05G18860, OGLUM11G08550, OGLUM03G17390, OGLUM02G16610, OGLUM05G08420, OGLUM07G09170, OGLUM06G04730, OGLUM03G13180, OGLUM03G28220, OGLUM03G17980, OGLUM07G19610, OGLUM07G14980, OGLUM09G17290, OGLUM07G23090, OGLUM05G18630, OGLUM08G09970, OGLUM09G13260, OGLUM06G27490, OGLUM09G15340, OGLUM04G27170, OGLUM05G08090, OGLUM06G09270,
OGLUM03G02750, OGLUM02G12240, OGLUM11G04560, OGLUM02G17210, OGLUM02G16080, OGLUM01G44820, OGLUM06G06380, OGLUM02G34400, OGLUM07G07020, OGLUM03G05130, OGLUM09G13090, OGLUM01G18380, OGLUM06G10660, OGLUM01G12940, OGLUM01G10590, OGLUM01G27870, OGLUM10G00670, OGLUM02G27020, OGLUM06G25500, OGLUM02G18210, OGLUM06G21370, OGLUM09G18040, OGLUM06G08230, OGLUM12G19900, OGLUM05G00690,
OGLUM10G15490, OGLUM08G20920, OGLUM03G33660, OGLUM07G25810, OGLUM10G06580, OGLUM06G17430, OGLUM05G11110, OGLUM11G11020, OGLUM02G02120, OGLUM03G34460, OGLUM03G29100, OGLUM05G17890, OGLUM01G36320, OGLUM08G17260, OGLUM01G21090, OGLUM03G33430, OGLUM02G34130, OGLUM04G08250, OGLUM02G09790, OGLUM04G10000, OGLUM03G05470, OGLUM09G20060, OGLUM01G00300, OGLUM07G14950, OGLUM10G02230,
OGLUM04G22630, OGLUM11G22530, OGLUM05G23590, OGLUM12G11830, OGLUM02G13350, OGLUM07G11500, OGLUM09G17670, OGLUM04G16850, OGLUM12G04470, OGLUM05G15730, OGLUM08G24220, OGLUM08G11050, OGLUM04G26580, OGLUM03G03020, OGLUM06G19760, OGLUM03G41290, OGLUM01G23800, OGLUM11G17190, OGLUM02G34580, OGLUM04G24540, OGLUM03G12960, OGLUM09G11590, OGLUM01G44370, OGLUM05G03820, OGLUM01G43580,
OGLUM10G00280, OGLUM03G07630, OGLUM10G02390, OGLUM01G12400, OGLUM02G03840, OGLUM04G17790, OGLUM02G28440, OGLUM11G00070, OGLUM05G18610, OGLUM04G09390, OGLUM10G18100, OGLUM11G09920, OGLUM12G17640, OGLUM03G06350, OGLUM01G09950, OGLUM07G10830, OGLUM01G22700, OGLUM10G12270, OGLUM10G14320, OGLUM04G26650, OGLUM03G22540, OGLUM01G26740, OGLUM10G13070, OGLUM03G23530, EPlOGLuG00000002015,
OGLUM03G17640, OGLUM06G19130, OGLUM05G05220, OGLUM09G01280, OGLUM07G09830, OGLUM10G08670, OGLUM10G15970, OGLUM01G05880, OGLUM02G11380, EPlOGLuG00000000132, OGLUM11G18690, OGLUM12G00770, OGLUM02G35750, OGLUM02G26890, OGLUM04G13780, OGLUM09G17540, EPlOGLuG00000002262, OGLUM05G21660, OGLUM04G04910, OGLUM05G21820, OGLUM03G05100, OGLUM08G21920, OGLUM07G15340, OGLUM12G00500, OGLUM01G43670,
OGLUM02G12450, OGLUM04G02690, OGLUM06G09180, OGLUM03G37900, OGLUM07G24510, OGLUM04G05130, OGLUM01G41080, OGLUM03G34620, OGLUM03G09770, OGLUM04G02260, OGLUM11G16490, OGLUM03G25570, OGLUM06G06830, OGLUM01G16100, OGLUM10G02710, OGLUM10G08340, OGLUM06G18950, OGLUM02G16190, OGLUM12G08430, OGLUM01G00900, OGLUM02G35520, EPlOGLuG00000000292, OGLUM11G02630, OGLUM03G04830, OGLUM07G05570,
OGLUM04G12620, OGLUM01G04920, OGLUM02G04920, OGLUM03G08210, OGLUM01G41170, OGLUM02G16370, OGLUM02G01620, OGLUM01G11300, OGLUM08G04230, OGLUM08G05150, OGLUM08G17860, OGLUM07G09970, OGLUM03G05820, OGLUM07G12580, OGLUM10G13760, OGLUM08G08480, OGLUM06G13420, OGLUM09G16550, OGLUM11G00380, OGLUM08G04410, OGLUM03G20030, OGLUM02G36610, OGLUM03G27790, OGLUM02G34270, OGLUM05G05060,
OGLUM02G05850, OGLUM03G37000, OGLUM11G15390, OGLUM01G06680, OGLUM03G39480, OGLUM03G27370, OGLUM12G14840, OGLUM11G12110, OGLUM03G25550, OGLUM01G35290, OGLUM04G16830, OGLUM11G14940, OGLUM09G07950, OGLUM07G21150, OGLUM06G13700, OGLUM02G32830, OGLUM03G00580, OGLUM05G02250, OGLUM05G02120, OGLUM01G39410, OGLUM01G44060, OGLUM06G22400, OGLUM02G07490, OGLUM09G17050, OGLUM12G07680,
OGLUM02G20380, OGLUM06G06070, OGLUM04G18560, OGLUM03G17160, OGLUM11G06480, OGLUM02G10700, OGLUM10G12380, OGLUM03G27950, OGLUM12G01240, OGLUM07G16070, OGLUM10G03780, OGLUM02G09820, OGLUM04G17680, OGLUM01G35300, OGLUM07G10630, OGLUM01G10970, OGLUM01G09290, OGLUM04G13340, OGLUM11G20830, OGLUM07G05580, OGLUM10G08930, OGLUM10G04220, OGLUM09G09280, OGLUM02G09680, OGLUM10G08520,
OGLUM05G17490, OGLUM09G20390, OGLUM07G24530, OGLUM07G08280, OGLUM05G02270, EPlOGLuG00000000280, OGLUM03G29180, OGLUM03G04710, OGLUM08G04660, OGLUM01G00040, OGLUM01G40230, OGLUM02G20070, OGLUM05G14930, OGLUM05G16440, OGLUM05G29270, OGLUM06G08210, OGLUM11G03410, OGLUM02G10250, OGLUM04G15080, OGLUM02G16620, OGLUM02G16540, OGLUM04G29660, OGLUM11G13230, OGLUM12G10490, OGLUM07G17360,
OGLUM02G22770, OGLUM05G04680, OGLUM01G26810, OGLUM09G11990, OGLUM03G14390, OGLUM05G19410, OGLUM06G03370, OGLUM05G10210, OGLUM09G02780, OGLUM03G35260, OGLUM11G17540, OGLUM04G22430, OGLUM07G22860, OGLUM12G04290, OGLUM12G19750, OGLUM08G11340, OGLUM03G08200, OGLUM07G15550, OGLUM04G30120, OGLUM01G13730, OGLUM06G17280, OGLUM03G40020, OGLUM05G21220, OGLUM02G20690, OGLUM07G20680,
OGLUM05G03710, OGLUM06G01870, OGLUM04G21310, OGLUM07G16150, OGLUM07G06440, OGLUM02G03680, OGLUM03G12660, OGLUM03G21920, OGLUM07G13600, OGLUM10G18050, OGLUM05G19750, OGLUM02G32080, OGLUM06G06100, OGLUM11G08720, OGLUM04G09600, OGLUM03G25230, OGLUM08G22080, OGLUM05G23830, OGLUM02G01460, OGLUM09G17490, OGLUM01G07060, OGLUM05G26510, OGLUM12G02310, EPlOGLuG00000000426, OGLUM03G00700,
OGLUM05G25660, OGLUM04G23520, OGLUM02G17660, OGLUM01G05840, OGLUM02G07000, OGLUM09G08880, OGLUM07G05530, OGLUM02G02040, OGLUM09G00570, OGLUM06G08580, OGLUM12G00460, OGLUM01G24350, OGLUM09G15440, OGLUM08G12600, OGLUM01G04380, OGLUM04G28230, OGLUM02G28880, OGLUM06G27860, OGLUM02G15570, OGLUM09G02170, OGLUM06G18980, OGLUM09G09810, OGLUM03G32440, OGLUM08G00210, OGLUM05G27780,
OGLUM03G04420, OGLUM01G39120, OGLUM06G28110, OGLUM12G04260, OGLUM12G20070, OGLUM03G26780, OGLUM06G15470, OGLUM01G46920, OGLUM12G02880, OGLUM05G25380, OGLUM08G02590, OGLUM07G21310, OGLUM06G10300, OGLUM05G04460, OGLUM10G19040, OGLUM08G01610, OGLUM01G10990, OGLUM11G14640, OGLUM01G15560, OGLUM09G17730, OGLUM01G05360, OGLUM08G01920, OGLUM01G03150, OGLUM04G00640, OGLUM06G08370,
OGLUM11G08010, OGLUM09G09500, EPlOGLuG00000002878, OGLUM04G11110, OGLUM06G23040, OGLUM09G14060, OGLUM05G26330, OGLUM05G25280, OGLUM06G10830, OGLUM02G16890, OGLUM07G11740, OGLUM11G06200, OGLUM03G15620, OGLUM04G22080, OGLUM09G16500, OGLUM08G00960, OGLUM04G11380, EPlOGLuG00000001084, OGLUM01G45210, OGLUM03G13690, OGLUM03G06630, OGLUM11G02190, OGLUM12G03670, OGLUM01G02890, OGLUM04G11670,
OGLUM09G02550, OGLUM09G11290, OGLUM03G36670, OGLUM04G16550, OGLUM07G14830, OGLUM03G06610, OGLUM01G28340, OGLUM03G07370, OGLUM03G05010, OGLUM07G24570, OGLUM09G20140, OGLUM02G14410, OGLUM03G14220, OGLUM06G29230, OGLUM01G00960, OGLUM02G23050, OGLUM11G05720, OGLUM06G17940, OGLUM12G20880, OGLUM07G11420, OGLUM10G04200, OGLUM12G05250, OGLUM01G43120, OGLUM12G07540, OGLUM05G22100,
OGLUM10G02980, OGLUM09G01850, OGLUM01G49950, OGLUM12G19950, OGLUM03G12450, OGLUM07G10090, OGLUM06G07880, OGLUM09G17880, OGLUM03G15090, OGLUM01G01310, OGLUM03G20040, OGLUM08G06150, OGLUM02G20080, OGLUM03G41050, OGLUM02G03290, OGLUM04G27370, OGLUM02G06920, OGLUM02G05720, OGLUM07G25090, OGLUM11G12780, OGLUM03G24760, OGLUM04G23030, OGLUM06G28260, OGLUM05G13760, OGLUM03G37390,
OGLUM04G25420, OGLUM01G12210, OGLUM09G04530, OGLUM05G08330, OGLUM03G04000, OGLUM05G15120, OGLUM02G12090, OGLUM01G22350, OGLUM09G06710, OGLUM02G26960, OGLUM03G39000, OGLUM05G08530, OGLUM03G11580, EPlOGLuG00000000549, OGLUM01G30410, OGLUM07G02490, OGLUM01G43190, OGLUM05G07240, OGLUM04G13020, OGLUM01G34480, OGLUM02G17300, OGLUM03G13930, OGLUM07G00120, OGLUM02G05620, OGLUM01G19210,
OGLUM07G15370, OGLUM01G40070, OGLUM01G45700, OGLUM04G30250, OGLUM05G03900, OGLUM08G10330, OGLUM05G12610, OGLUM09G15530, OGLUM09G05100, OGLUM06G01760, OGLUM07G07730, OGLUM03G09750, OGLUM11G10100, OGLUM07G22010, OGLUM06G15370, OGLUM04G27250, OGLUM07G25730, OGLUM02G17520, OGLUM07G17850, OGLUM06G29160, OGLUM12G10110, OGLUM02G16060, OGLUM05G03140, OGLUM08G18860, OGLUM03G28250,
OGLUM08G15550, OGLUM04G14470, OGLUM01G50150, OGLUM02G00190, OGLUM06G04110, OGLUM12G09880, EPlOGLuG00000001671, OGLUM04G28280, OGLUM06G25600, OGLUM03G24920, OGLUM01G00370, OGLUM05G04910, OGLUM06G23400, OGLUM08G18210, OGLUM06G27720, OGLUM04G03360, OGLUM08G24180, OGLUM08G19500, OGLUM11G08820, OGLUM01G13300, OGLUM07G10850, OGLUM08G03380, OGLUM12G21800, OGLUM09G21220, OGLUM07G00170,
OGLUM05G13880, OGLUM06G22800, OGLUM03G22910, OGLUM06G13730, OGLUM01G49430, OGLUM07G02650, OGLUM04G12090, OGLUM09G16960, OGLUM12G06530, OGLUM02G08650, OGLUM01G26090, OGLUM10G13630, OGLUM02G10060, OGLUM05G03690, OGLUM10G17870, OGLUM10G15330, OGLUM02G21140, OGLUM10G13550, OGLUM02G34800, OGLUM10G14620, OGLUM01G23120, OGLUM02G34990, OGLUM11G02980, OGLUM08G04360, OGLUM03G15500,
OGLUM12G19760, OGLUM04G09840, OGLUM08G21780, OGLUM05G23010, OGLUM02G14210, OGLUM04G02620, OGLUM10G15730, OGLUM01G34280, OGLUM01G26140, OGLUM01G26730, OGLUM01G09880, OGLUM10G19090, OGLUM05G16920, OGLUM08G02730, OGLUM12G20900, OGLUM07G18090, OGLUM03G13750, OGLUM01G07960, OGLUM02G11420, OGLUM03G00460, OGLUM04G27800, OGLUM10G15230, OGLUM03G18950, OGLUM08G03830, OGLUM11G22490,
OGLUM10G15240, OGLUM03G07500, OGLUM12G03370, OGLUM05G26220, OGLUM05G13840, OGLUM03G19600, OGLUM06G23370, OGLUM03G04430, OGLUM06G10670, OGLUM11G06950, OGLUM03G29440, OGLUM06G03630, OGLUM08G03510, OGLUM09G09940, OGLUM10G05780, EPlOGLuG00000002439, OGLUM04G08680, OGLUM04G24360, OGLUM05G18350, OGLUM01G03040, OGLUM08G01090, EPlOGLuG00000000397, OGLUM07G16340, OGLUM01G20010, OGLUM06G19770,
OGLUM01G16480, OGLUM01G37150, OGLUM01G03050, OGLUM07G20960, OGLUM05G26660, OGLUM09G04700, OGLUM09G17680, OGLUM06G29100, EPlOGLuG00000000902, OGLUM03G03150, OGLUM07G22190, OGLUM11G14480, OGLUM12G21430, OGLUM01G03940, OGLUM04G10400, OGLUM01G12610, OGLUM09G10820, OGLUM01G15480, OGLUM07G09470, OGLUM03G22210, EPlOGLuG00000000859, OGLUM10G15160, OGLUM12G11280, OGLUM10G17200, OGLUM06G29540,
OGLUM08G23260, OGLUM07G19600, OGLUM09G11310, OGLUM04G24700, OGLUM07G05940, OGLUM06G11840, OGLUM01G01530, OGLUM06G09360, EPlOGLuG00000002903, OGLUM11G21100, OGLUM12G17940, OGLUM12G07900, OGLUM03G04820, OGLUM07G03500, OGLUM02G30290, OGLUM03G29190, OGLUM01G31070, OGLUM04G06670, OGLUM03G11470, OGLUM05G14640, OGLUM04G05900, OGLUM03G40470, OGLUM02G38910, OGLUM03G14680, OGLUM02G35810,
OGLUM10G13250, OGLUM05G01020, OGLUM12G02080, OGLUM07G18730, OGLUM08G25290, OGLUM04G02520, OGLUM05G13250, OGLUM02G09660, OGLUM07G15820, OGLUM07G04400, OGLUM02G13120, OGLUM01G27680, OGLUM08G20540, OGLUM06G22500, OGLUM06G00120, OGLUM07G06480, EPlOGLuG00000002909, OGLUM09G10520, OGLUM05G03000, OGLUM03G32870, OGLUM07G20070, OGLUM01G10510, OGLUM01G26600, OGLUM11G15290, OGLUM03G16640,
OGLUM09G20300, OGLUM11G11440, OGLUM07G23360, OGLUM10G07590, OGLUM01G15870, OGLUM07G16380, OGLUM10G02430, OGLUM02G03280, OGLUM04G00050, OGLUM11G04970, OGLUM01G02960, OGLUM07G01340, OGLUM03G32420, OGLUM05G24760, OGLUM10G16780, OGLUM03G13240, OGLUM06G05480, OGLUM04G13000, OGLUM03G09230, OGLUM10G06880, OGLUM09G11920, OGLUM10G16010, OGLUM10G11070, OGLUM05G19660, OGLUM11G04990,
OGLUM12G05480, OGLUM02G27630, OGLUM07G06030, OGLUM08G18790, OGLUM06G26710, OGLUM10G12080, OGLUM12G01940, OGLUM10G13520, OGLUM02G29010, OGLUM06G12610, OGLUM12G05570, OGLUM06G02090, OGLUM01G18120, OGLUM03G29570, OGLUM04G15040, OGLUM02G09080, OGLUM01G39500, OGLUM05G01620, OGLUM04G20010, OGLUM07G15870, OGLUM05G14170, OGLUM03G15130, OGLUM03G41510, OGLUM11G17830, OGLUM01G49660,
OGLUM12G06600, OGLUM04G28410, OGLUM12G13310, OGLUM05G24030, OGLUM05G19880, OGLUM06G07150, OGLUM08G17190, OGLUM10G18070, OGLUM02G16970, OGLUM10G15010, OGLUM02G29090, OGLUM04G24100, OGLUM05G27810, OGLUM04G13120, OGLUM01G06910, OGLUM12G00350, OGLUM03G06080, OGLUM11G03300, OGLUM11G13840, OGLUM08G10240, OGLUM10G06560, OGLUM06G18240, OGLUM09G16070, OGLUM08G13000, OGLUM08G16470,
OGLUM08G11360, OGLUM10G18180, OGLUM05G03490, OGLUM08G01000, OGLUM03G14330, OGLUM02G29100, OGLUM12G15620, OGLUM02G09630, OGLUM10G02650, OGLUM10G09800, OGLUM07G18430, OGLUM02G39150, OGLUM08G14310, OGLUM02G02090, OGLUM04G15160, OGLUM05G04310, OGLUM07G05260, OGLUM12G20710, OGLUM01G24720, OGLUM04G30690, OGLUM07G22640, OGLUM01G46230, OGLUM10G11880, OGLUM04G26700, OGLUM08G08650,
OGLUM03G02900, OGLUM07G24200, OGLUM10G03140, OGLUM10G12780, OGLUM08G24960, OGLUM10G10570, OGLUM10G05770, OGLUM09G20670, OGLUM04G00770, OGLUM06G08560, OGLUM03G37480, OGLUM05G21360, OGLUM08G22160, OGLUM11G03930, OGLUM05G08640, OGLUM03G09120, OGLUM11G03220, OGLUM03G15480, OGLUM08G03260, OGLUM02G11740, OGLUM08G17340, OGLUM10G14930, OGLUM02G14300, OGLUM08G08430, OGLUM01G46090,
OGLUM04G04010, OGLUM06G16130, OGLUM12G12460, OGLUM09G19700, OGLUM02G05230, OGLUM11G03150, OGLUM06G17160, OGLUM04G29400, EPlOGLuG00000000130, EPlOGLuG00000003563, OGLUM08G15030, OGLUM08G20490, OGLUM05G14080, OGLUM07G01410, OGLUM05G18540, OGLUM02G24770, OGLUM06G19530, OGLUM03G29830, OGLUM08G00790, OGLUM01G44940, OGLUM02G27370, OGLUM03G02630, OGLUM05G06530, OGLUM11G21860, OGLUM05G15480,
OGLUM02G36310, OGLUM07G24370, OGLUM09G03560, OGLUM03G39190, OGLUM06G26960, OGLUM11G02070, OGLUM04G30320, OGLUM03G19840, OGLUM01G07360, OGLUM07G11550, OGLUM02G03270, OGLUM01G06150, OGLUM02G01940, OGLUM02G13860, OGLUM11G13700, OGLUM02G06270, OGLUM11G09570, OGLUM07G12910, OGLUM08G13060, EPlOGLuG00000000275, OGLUM04G17970, OGLUM12G21150, OGLUM06G14380, OGLUM01G07390, OGLUM04G13430,
OGLUM08G23050, OGLUM09G09610, OGLUM05G12000, OGLUM04G08760, OGLUM05G29620, OGLUM09G06220, OGLUM06G28790, OGLUM07G14380, OGLUM08G18670, OGLUM11G05110, OGLUM08G13980, OGLUM02G11090, OGLUM06G28540, OGLUM08G23600, OGLUM06G19270, OGLUM11G03280, OGLUM09G19690, OGLUM06G20870, OGLUM08G21340, OGLUM01G36650, OGLUM08G07640, OGLUM03G39160, OGLUM02G04890, OGLUM09G18030, OGLUM03G01420,
OGLUM08G14010, OGLUM12G14640, OGLUM03G32340, OGLUM02G26830, OGLUM10G05530, OGLUM04G00670, OGLUM03G03270, OGLUM01G45580, OGLUM11G18590, OGLUM09G17900, OGLUM02G36840, OGLUM03G17680, OGLUM05G10070, OGLUM11G03720, OGLUM07G13730, OGLUM03G07730, OGLUM08G09260, OGLUM01G32450, OGLUM06G28740, OGLUM01G10490, OGLUM03G41730, OGLUM04G20830, OGLUM10G01690, OGLUM01G44930, OGLUM05G23920,
EPlOGLuG00000003298, OGLUM01G21610, OGLUM09G06250, OGLUM05G05710, OGLUM10G11960, OGLUM11G17060, OGLUM08G14740, OGLUM01G27160, OGLUM10G09040, OGLUM08G05200, OGLUM10G04240, OGLUM11G04210, OGLUM03G28300, OGLUM07G21690, OGLUM09G03690, OGLUM05G01590, OGLUM02G12920, OGLUM03G24210, OGLUM06G06570, OGLUM02G25880, OGLUM10G18370, OGLUM01G35100, OGLUM09G01780, OGLUM10G09480, OGLUM05G03520,
EPlOGLuG00000002660, OGLUM08G01370, OGLUM10G09610, OGLUM01G10070, OGLUM07G06080, OGLUM07G13590, OGLUM05G27720, OGLUM06G17040, OGLUM10G00240, OGLUM10G17960, OGLUM01G30940, OGLUM11G03290, OGLUM12G01470, OGLUM04G10310, OGLUM02G03180, OGLUM01G22680, OGLUM02G31610, OGLUM03G32320, OGLUM06G08770, OGLUM05G15700, OGLUM11G05050, OGLUM03G36690, OGLUM05G29330, OGLUM01G20440, OGLUM06G13080,
OGLUM03G25410, OGLUM02G33560, OGLUM10G15940, OGLUM10G14980, OGLUM01G10350, OGLUM05G16860, OGLUM04G19090, OGLUM10G19340, OGLUM01G36300, OGLUM09G11160, OGLUM04G08870, OGLUM05G20910, OGLUM07G04430, OGLUM11G18640, OGLUM06G04080, OGLUM01G10560, OGLUM06G02190, EPlOGLuG00000001979, OGLUM05G00790, OGLUM09G20910, OGLUM06G04830, OGLUM05G00880, OGLUM02G24860, OGLUM05G21450, OGLUM06G16820,
OGLUM05G14290, OGLUM01G16060, OGLUM01G49420, OGLUM11G06110, OGLUM01G16590, OGLUM09G17610, OGLUM03G29910, OGLUM09G05220, OGLUM05G14360, OGLUM03G41390, OGLUM08G08420, OGLUM12G06670, OGLUM08G15500, OGLUM04G16450, OGLUM12G17860, OGLUM02G18910, OGLUM12G04830, OGLUM01G41460, OGLUM03G19090, OGLUM09G06060, OGLUM12G19920, OGLUM06G23530, OGLUM05G10030, OGLUM02G24700, OGLUM03G02320,
OGLUM01G30700, OGLUM12G18980, OGLUM01G29020, OGLUM02G36330, OGLUM03G13200, OGLUM04G03970, OGLUM06G02930, OGLUM01G16180, OGLUM11G22970, OGLUM03G32400, OGLUM04G24920, OGLUM09G09380, OGLUM04G23650, OGLUM12G19150, OGLUM07G18980, OGLUM02G05300, OGLUM10G19110, OGLUM07G04050, OGLUM01G42120, OGLUM06G29010, OGLUM03G36650, OGLUM12G09650, OGLUM08G04690, OGLUM08G23940, OGLUM07G22350,
OGLUM10G03180, OGLUM06G22690, OGLUM04G28020, OGLUM08G06360, OGLUM01G13140, OGLUM05G25490, OGLUM08G16400, OGLUM03G26220, OGLUM11G17330, OGLUM06G20660, OGLUM06G24240, OGLUM05G25270, OGLUM09G10470, OGLUM06G20130, OGLUM08G02240, EPlOGLuG00000003212, OGLUM10G03510, OGLUM05G29670, OGLUM06G04270, OGLUM06G06750, OGLUM06G16510, OGLUM02G23090, OGLUM11G05610, OGLUM02G35590, OGLUM12G03520,
OGLUM01G26920, OGLUM01G46720, OGLUM04G06030, OGLUM01G37290, OGLUM05G23510, EPlOGLuG00000003134, OGLUM12G17060, OGLUM04G19610, OGLUM02G20460, OGLUM05G13110, OGLUM02G06360, OGLUM04G09320, OGLUM02G14350, OGLUM09G07310, OGLUM06G23230, OGLUM11G19860, OGLUM02G31040, OGLUM08G15830, OGLUM04G09500, OGLUM11G09210, OGLUM10G07880, OGLUM11G00470, OGLUM01G34300, OGLUM09G01260, OGLUM07G05110,
OGLUM09G06700, OGLUM01G46580, OGLUM06G19610, OGLUM11G07930, OGLUM10G13950, OGLUM07G26110, OGLUM01G30020, OGLUM08G05240, OGLUM06G03590, OGLUM12G06160, OGLUM03G16610, OGLUM01G10130, OGLUM01G11780, OGLUM01G00740, OGLUM06G24340, OGLUM04G13670, OGLUM04G00090, OGLUM08G24990, OGLUM06G26370, OGLUM03G20080, OGLUM07G03280, OGLUM03G19460, OGLUM07G02320, OGLUM07G07530, OGLUM11G23050,
OGLUM05G11660, OGLUM03G39800, OGLUM09G12180, OGLUM01G26300, OGLUM07G22850, OGLUM06G28140, OGLUM11G00240, OGLUM01G00390, OGLUM03G27670, OGLUM04G06410, OGLUM02G08610, OGLUM05G25950, OGLUM12G09070, OGLUM03G24470, OGLUM01G38850, OGLUM11G02130, OGLUM12G10430, OGLUM06G17810, OGLUM11G07790, OGLUM10G18970, OGLUM02G01980, OGLUM08G16660, OGLUM05G23370, OGLUM03G06740, OGLUM04G00470,
OGLUM02G32150, OGLUM02G25710, OGLUM03G30160, OGLUM02G09770, OGLUM04G24640, OGLUM09G12970, OGLUM02G32270, OGLUM06G12640, OGLUM02G25800, OGLUM04G15550, OGLUM10G12410, OGLUM04G29390, OGLUM08G08740, OGLUM01G26170, OGLUM12G12490, OGLUM05G29190, OGLUM01G29990, OGLUM05G01250, OGLUM10G12360, OGLUM08G02900, OGLUM12G03800, OGLUM03G33200, OGLUM02G15600, OGLUM01G48290, OGLUM08G13820,
OGLUM12G03620, OGLUM03G11540, OGLUM04G09630, OGLUM11G12700, OGLUM03G05200, OGLUM09G19980, OGLUM09G08910, OGLUM03G32720, OGLUM08G09960, OGLUM01G24790, OGLUM12G11230, OGLUM02G05490, OGLUM07G02620, OGLUM01G23170, OGLUM12G12650, OGLUM11G12860, OGLUM01G25200, OGLUM01G06530, OGLUM05G00830, OGLUM08G18960, OGLUM08G21260, OGLUM05G25210, OGLUM05G08740, EPlOGLuG00000002963, OGLUM10G07600,
OGLUM06G02220, OGLUM06G05280, OGLUM03G34840, OGLUM02G34900, OGLUM05G06300, OGLUM10G19440, OGLUM11G11630, OGLUM07G02810, OGLUM04G03350, OGLUM02G10480, OGLUM11G10550, OGLUM06G28440, OGLUM08G07800, OGLUM02G00260, OGLUM04G14810, OGLUM11G04140, OGLUM01G02970, OGLUM06G14930, OGLUM02G39040, OGLUM04G04580, OGLUM08G11790, OGLUM12G18330, OGLUM09G06030, OGLUM05G25650, OGLUM05G12780,
OGLUM02G22120, OGLUM02G39130, OGLUM08G03140, OGLUM02G24550, OGLUM04G18480, OGLUM01G21440, OGLUM06G05660, OGLUM04G12860, OGLUM05G08000, OGLUM09G16950, OGLUM01G40620, OGLUM02G22020, OGLUM05G14710, OGLUM11G13410, OGLUM03G25390, OGLUM08G07100, OGLUM09G05160, OGLUM12G05460, OGLUM04G14120, OGLUM02G22160, OGLUM08G21730, OGLUM06G01770, OGLUM07G08920, OGLUM05G28850, OGLUM04G26020,
OGLUM01G00220, OGLUM09G15600, OGLUM12G21060, OGLUM03G18460, OGLUM07G24470, OGLUM12G07970, OGLUM06G03400, OGLUM01G27230, OGLUM02G11720, OGLUM10G16900, OGLUM02G01410, OGLUM02G03030, OGLUM08G02720, OGLUM08G02380, OGLUM06G25730, OGLUM05G12090, OGLUM12G12840, OGLUM01G42870, OGLUM10G03690, OGLUM03G36770, OGLUM08G17670, OGLUM12G00060, OGLUM09G19490, OGLUM07G24140, OGLUM08G17980,
OGLUM05G25760, OGLUM05G10320, OGLUM06G21420, OGLUM08G23120, OGLUM08G17290, OGLUM07G00550, OGLUM05G06220, OGLUM05G14320, OGLUM02G31750, OGLUM02G38170, OGLUM07G12290, OGLUM04G06320, OGLUM07G21820, OGLUM05G20640, OGLUM03G38400, OGLUM07G18700, OGLUM05G08660, OGLUM03G09430, OGLUM01G22660, OGLUM01G03530, OGLUM02G38310, OGLUM02G25670, OGLUM08G21300, EPlOGLuG00000000621, OGLUM03G30760,
OGLUM03G16990, OGLUM08G06600, OGLUM04G23970, OGLUM06G29510, OGLUM03G19400, OGLUM06G05900, OGLUM07G02690, OGLUM02G24790, OGLUM11G07480, OGLUM05G19270, OGLUM03G04770, OGLUM08G16320, OGLUM09G07840, OGLUM09G07880, OGLUM06G13570, OGLUM02G38350, OGLUM09G20790, OGLUM04G11270, OGLUM02G37560, OGLUM03G19380, OGLUM01G31360, OGLUM03G00870, OGLUM02G02580, OGLUM02G16460, OGLUM05G10450,
OGLUM01G46970, OGLUM05G21280, OGLUM09G18960, OGLUM05G20940, OGLUM03G25350, OGLUM03G02270, OGLUM01G49740, OGLUM04G02800, OGLUM02G06010, OGLUM05G07940, OGLUM06G19150, OGLUM02G05740, OGLUM10G07030, OGLUM05G27260, OGLUM02G35530, OGLUM07G10620, OGLUM08G00820, OGLUM02G37670, OGLUM02G31270, OGLUM01G01950, OGLUM03G38720, OGLUM03G14610, EPlOGLuG00000000450, OGLUM07G21540, OGLUM08G21960,
OGLUM02G29480, OGLUM01G12220, OGLUM04G15290, OGLUM02G38870, OGLUM02G15490, OGLUM09G20270, OGLUM02G09450, OGLUM05G21300, OGLUM07G12850, OGLUM08G17610, OGLUM09G11410, OGLUM02G19760, OGLUM06G26100, OGLUM09G10950, OGLUM12G14580, OGLUM09G14470, OGLUM04G10440, OGLUM04G25790, OGLUM05G03970, EPlOGLuG00000001221, OGLUM09G02930, OGLUM08G24730, OGLUM04G30270, OGLUM08G22420, OGLUM04G13250,
OGLUM03G05310, OGLUM02G17530, OGLUM02G30470, OGLUM01G06440, OGLUM08G03450, OGLUM03G02720, OGLUM01G12280, OGLUM01G07340, OGLUM12G08460, OGLUM02G37540, OGLUM02G39570, OGLUM12G04010, OGLUM05G16330, OGLUM02G39640, OGLUM11G22090, OGLUM07G07590, OGLUM05G09650, OGLUM02G28860, OGLUM01G41090, OGLUM06G05590, OGLUM06G03670, OGLUM10G01510, OGLUM01G00540, OGLUM05G01950, OGLUM06G15290,
OGLUM01G28720, OGLUM02G21880, OGLUM11G17510, OGLUM01G17020, OGLUM03G10850, OGLUM11G03230, OGLUM04G04780, OGLUM05G08880, OGLUM01G45600, OGLUM06G04330, OGLUM07G24240, OGLUM06G27700, OGLUM03G19030, OGLUM02G03210, OGLUM12G21310, OGLUM11G15360, OGLUM08G16950, OGLUM06G05440, OGLUM01G11710, OGLUM09G01860, OGLUM05G19890, OGLUM10G03770, OGLUM04G21940, OGLUM09G18610, OGLUM05G05360,
OGLUM07G25970, OGLUM03G39500, OGLUM09G08610, EPlOGLuG00000000033, OGLUM06G21130, OGLUM08G03150, OGLUM12G02790, OGLUM01G39760, OGLUM03G01550, OGLUM08G04890, OGLUM06G10360, OGLUM04G30900, OGLUM02G18840, OGLUM07G07750, OGLUM01G22580, OGLUM06G27770, OGLUM07G07800, OGLUM01G05110, OGLUM04G00500, OGLUM09G01040, OGLUM04G25440, OGLUM05G29130, OGLUM10G12910, OGLUM09G20260, OGLUM01G28070,
OGLUM02G26850, OGLUM04G29590, OGLUM09G10260, OGLUM12G09230, OGLUM02G06440, OGLUM06G26590, OGLUM01G24560, OGLUM10G10200, OGLUM01G08830, OGLUM04G08380, OGLUM03G30610, OGLUM05G07280, OGLUM05G25480, OGLUM11G16000, OGLUM08G18460, OGLUM01G27990, OGLUM01G01750, OGLUM08G16210, OGLUM11G09710, OGLUM10G08940, OGLUM02G19450, OGLUM03G36170, OGLUM07G08790, EPlOGLuG00000001012, OGLUM01G43200,
OGLUM05G13470, EPlOGLuG00000002370, OGLUM03G20460, OGLUM05G19210, OGLUM09G15950, EPlOGLuG00000001181, OGLUM05G12210, OGLUM02G07670, OGLUM12G15970, OGLUM12G16230, OGLUM06G12790, OGLUM08G03900, OGLUM09G12630, OGLUM01G09480, OGLUM10G09550, OGLUM01G28440, OGLUM11G14010, OGLUM04G29850, OGLUM03G38110, OGLUM03G22520, OGLUM09G17090, OGLUM08G04100, OGLUM02G04080, OGLUM02G17020, OGLUM01G38210,
OGLUM12G02560, OGLUM02G16600, OGLUM04G20370, EPlOGLuG00000000522, OGLUM05G11670, OGLUM08G20770, OGLUM07G25460, OGLUM04G25800, OGLUM07G24210, OGLUM12G00520, OGLUM06G17950, OGLUM05G27120, OGLUM01G44210, OGLUM08G15270, OGLUM03G02480, OGLUM08G25410, OGLUM11G17230, OGLUM03G33310, OGLUM12G16430, OGLUM02G36640, OGLUM02G02630, OGLUM04G04140, OGLUM10G15130, OGLUM01G36040, OGLUM08G07780,
OGLUM05G29520, OGLUM07G02340, OGLUM04G07030, OGLUM01G08320, OGLUM04G29800, OGLUM09G13230, OGLUM10G11220, OGLUM07G23810, OGLUM02G37570, OGLUM10G18930, OGLUM08G20820, OGLUM03G26980, OGLUM09G08220, OGLUM02G04680, EPlOGLuG00000003565, OGLUM01G45610, OGLUM08G08770, OGLUM01G46710, OGLUM01G37550, OGLUM02G39410, OGLUM04G27130, OGLUM09G04340, OGLUM10G04180, OGLUM09G16190, OGLUM08G07610,
OGLUM07G27060, OGLUM10G00530, OGLUM11G06010, OGLUM11G13220, OGLUM03G08150, OGLUM06G28810, OGLUM10G03580, OGLUM04G12730, OGLUM06G08540, OGLUM03G14470, OGLUM02G10550, OGLUM08G07790, OGLUM08G02320, OGLUM02G09710, OGLUM04G09180, OGLUM04G20300, OGLUM12G13420, OGLUM03G03490, OGLUM05G23160, OGLUM10G15570, OGLUM01G47180, OGLUM09G03720, OGLUM10G12770, OGLUM01G17910, OGLUM04G15740,
OGLUM12G18210, OGLUM05G24820, OGLUM10G19190, OGLUM03G03790, OGLUM01G36270, OGLUM06G09860, OGLUM10G14790, OGLUM01G46510, OGLUM11G06170, OGLUM06G05000, OGLUM07G00220, OGLUM09G05770, OGLUM03G06010, OGLUM01G02420, OGLUM07G01440, OGLUM01G04430, OGLUM08G08460, OGLUM10G09200, OGLUM08G21140, OGLUM03G10890, OGLUM02G19590, OGLUM07G09090, OGLUM01G20280, OGLUM05G19670, OGLUM12G19450,
OGLUM03G03500, OGLUM01G45960, OGLUM02G31930, OGLUM10G12810, OGLUM11G18660, OGLUM05G02360, OGLUM06G28390, OGLUM03G40920, OGLUM03G22120, OGLUM11G04820, OGLUM09G08430, OGLUM07G00280, OGLUM03G33860, OGLUM01G40760, OGLUM02G05130, OGLUM05G02990, OGLUM04G29290, OGLUM06G23650, OGLUM01G43400, OGLUM01G15790, OGLUM12G03910, OGLUM02G20620, OGLUM03G27400, OGLUM02G00700, OGLUM09G12650
